MapMan bin: Cytoskeleton organisation > microtubular network > microtubule Tubulin heterodimer formation > Augmin gamma-Tubulin Ring Complex recruiting complex > component AUG7
Species: Lolium perenne
Database: MapMan bin assignment (PLAZA 5.0)
Identifier: 20.1.2.2.7
Parent bin: Cytoskeleton organisation > microtubular network > microtubule Tubulin heterodimer formation > Augmin gamma-Tubulin Ring Complex recruiting complex

Genes assigned to this bin (1):
- V3.Lp_chr3_0G20516
